Gluconeogenesis in Vescimonas fastidiosa MM35

Genome GCF_018326305.1 (Clostridia); 2 of 6 orthologous groups present.

- PpsA, Phosphoenolpyruvate synthase/pyruvate phosphate dikinase (COG0574; EC 2.7.9.1;EC 2.7.9.2): KI236_RS08565 (WP_212821155.1, 877 aa)
  pyruvate + phosphate + ATP = phosphoenolpyruvate + AMP + diphosphate + H(+); pyruvate + ATP + H2O = phosphoenolpyruvate + AMP + phosphate + 2 H(+)
- PckA, Phosphoenolpyruvate carboxykinase, ATP-dependent (COG1866; EC 4.1.1.49): KI236_RS02105 (WP_212820590.1, 534 aa)
  oxaloacetate + ATP = phosphoenolpyruvate + ADP + CO2
Not found in this genome: PckG (COG1274), Fbp (COG0158), FbpC (COG3855), SuhB (COG0483)
